Propanoyl-CoA degradation in Desulfurella multipotens

Class: Metabolic intermediate metabolism. Proteins placed by automatic annotation (unreviewed entries).

Other members. Genes: SAMN05660835_00638 (A0A1G6KM70)
